Organism: Anthoceros agrestis
Source: MapMan bin assignment (PLAZA 5.0)

Genes assigned to this bin (1):
- AagrBONN_evm.TU.Sc2ySwM_344.1462

MapMan bin: Vesicle trafficking > ER export trafficking > protein cargo receptor activities > P24 GPI-anchor protein cargo receptor complex > component p24-delta
Identifier: 22.1.2.1.2
Parent bin: Vesicle trafficking > ER export trafficking > protein cargo receptor activities > P24 GPI-anchor protein cargo receptor complex
